NADH dehydrogenase in Palleronia LCG004

Genome GCF_032931615.1 (Alphaproteobacteria); 15 of 15 orthologous groups present.

- NuoB, NADH:ubiquinone oxidoreductase 20 kD subunit (chain B) or related Fe-S oxidoreductase (COG0377; EC 7.1.1.2): RVY76_RS07445 (WP_317373251.1, 177 aa)
- NuoD, NADH:ubiquinone oxidoreductase 49 kD subunit (chain D) (COG0649; EC 7.1.1.2): RVY76_RS07430 (WP_317373248.1, 403 aa)
- NuoK, NADH:ubiquinone oxidoreductase subunit 11 or 4L (chain K) (COG0713; EC 7.1.1.2): RVY76_RS07370 (WP_317373236.1, 101 aa)
- NuoA, NADH:ubiquinone oxidoreductase subunit 3 (chain A) (COG0838; EC 7.1.1.2): RVY76_RS07450 (WP_317373252.1, 122 aa)
- NuoJ, NADH:ubiquinone oxidoreductase subunit 6 (chain J) (COG0839; EC 7.1.1.2): RVY76_RS07375 (WP_317373237.1, 204 aa)
- NuoC, NADH:ubiquinone oxidoreductase 27 kD subunit (chain C) (COG0852; EC 7.1.1.2): RVY76_RS07440 (WP_317373250.1, 202 aa)
- NuoH, NADH:ubiquinone oxidoreductase subunit 1 (chain H) (COG1005; EC 7.1.1.2): RVY76_RS07385 (WP_317373239.1, 345 aa)
- NuoN, NADH:ubiquinone oxidoreductase subunit 2 (chain N) (COG1007; EC 7.1.1.2): RVY76_RS07355 (WP_317373233.1, 479 aa)
- NuoM, NADH:ubiquinone oxidoreductase subunit 4 (chain M) (COG1008; EC 7.1.1.2): RVY76_RS07360 (WP_317373234.1, 516 aa)
- NuoL, Membrane H+-translocase/NADH:ubiquinone oxidoreductase subunit 5 (chain L)/Multisubunit Na+/H+ antiporter, MnhA subunit (COG1009; EC 7.1.1.2): RVY76_RS00520 (WP_317375073.1, 951 aa), RVY76_RS07365 (WP_317373235.1, 725 aa)
- NuoG, NADH dehydrogenase/NADH:ubiquinone oxidoreductase 75 kD subunit (chain G) (COG1034; EC 7.1.1.2): RVY76_RS07390 (WP_317373240.1, 674 aa)
- NuoI, Formate hydrogenlyase subunit 6/NADH:ubiquinone oxidoreductase 23 kD subunit (chain I) (COG1143; EC 7.1.1.2): RVY76_RS07380 (WP_317373238.1, 164 aa)
- NuoF, NADH:ubiquinone oxidoreductase, NADH-binding 51 kD subunit (chain F) (COG1894; EC 7.1.1.2): RVY76_RS07410 (WP_317373244.1, 428 aa), RVY76_RS16640 (WP_317377456.1, 512 aa)
- NuoE, NADH:ubiquinone oxidoreductase 24 kD subunit (chain E) (COG1905; EC 7.1.1.2): RVY76_RS07425 (WP_317373247.1, 446 aa), RVY76_RS16645 (WP_317377457.1, 157 aa)
- NDUFA12, NADH:ubiquinone oxidoreductase NDUFA12 subunit (Leigh syndrome) (COG3761): RVY76_RS09485 (WP_317373633.1, 127 aa)
